Organism: Anthoceros agrestis
Source: MapMan bin assignment (PLAZA 5.0)

Genes assigned to this bin (2):
- AagrBONN_evm.TU.Sc2ySwM_344.4133
- AagrBONN_evm.TU.Sc2ySwM_344.4134

MapMan bin: Vesicle trafficking > Golgi-ER retrograde trafficking > protein cargo receptor activities > cargo receptor (ERV-A)
Identifier: 22.2.2.1
Parent bin: Vesicle trafficking > Golgi-ER retrograde trafficking > protein cargo receptor activities
